Organism: Caballeronia zhejiangensis. Proteins placed by automatic annotation (unreviewed entries).

Sub-pathway: AMP from ADP
Step 1 of 1: adenylate kinase (EC 2.7.4.3). Genes: adk (BG60_32820, A0A656QKT5)
  AMP + ATP = 2 ADP [RHEA:12973]

Sub-pathway: AMP from adenine
Step 1 of 1: adenine phosphoribosyltransferase (EC 2.4.2.7). Genes: apt (BG60_13365, A0A656QPE7)
  AMP + diphosphate = 5-phospho-alpha-D-ribose 1-diphosphate + adenine [RHEA:16609]

Pathway: AMP biosynthesis via salvage pathway (purine metabolism) in Caballeronia zhejiangensis.
